IMP biosynthesis via de novo pathway in Mucilaginibacter psychrotolerans

Class: Purine metabolism. Proteins placed by automatic annotation (unreviewed entries).

Sub-pathway: IMP from 5-formamido-1-(5-phospho-D-ribosyl)imidazole-4-carboxamide
Step 1 of 1: IMP cyclohydrolase (EC 3.5.4.10); phosphoribosylaminoimidazolecarboxamide formyltransferase (EC 2.1.2.3). Genes: purH (E2R66_07600, A0A4Y8SJN5)
  IMP + H2O = 5-formamido-1-(5-phospho-D-ribosyl)imidazole-4-carboxamide [RHEA:18445]
  (6R)-10-formyltetrahydrofolate + 5-amino-1-(5-phospho-beta-D-ribosyl)imidazole-4-carboxamide = 5-formamido-1-(5-phospho-D-ribosyl)imidazole-4-carboxamide + (6S)-5,6,7,8-tetrahydrofolate [RHEA:22192]

Sub-pathway: N(1)-(5-phospho-D-ribosyl)glycinamide from 5-phospho-alpha-D-ribose 1-diphosphate
Step 2 of 2: phosphoribosylamine--glycine ligase (EC 6.3.4.13). Genes: purD (E2R66_22695, A0A4Y8S633)
  5-phospho-beta-D-ribosylamine + glycine + ATP = N(1)-(5-phospho-beta-D-ribosyl)glycinamide + ADP + phosphate + H(+) [RHEA:17453]

Sub-pathway: N(2)-formyl-N(1)-(5-phospho-D-ribosyl)glycinamide from N(1)-(5-phospho-D-ribosyl)glycinamide (10-formyl THF route)
Step 1 of 1: phosphoribosylglycinamide formyltransferase 1 (EC 2.1.2.2). Genes: purN (E2R66_07625, A0A4Y8SJN0)
  N(1)-(5-phospho-beta-D-ribosyl)glycinamide + (6R)-10-formyltetrahydrofolate = N(2)-formyl-N(1)-(5-phospho-beta-D-ribosyl)glycinamide + (6S)-5,6,7,8-tetrahydrofolate + H(+) [RHEA:15053]

Sub-pathway: 5-amino-1-(5-phospho-D-ribosyl)imidazole from N(2)-formyl-N(1)-(5-phospho-D-ribosyl)glycinamide
Step 1 of 2: phosphoribosylformylglycinamidine synthase (EC 6.3.5.3). Genes: purS (E2R66_17245, A0A4Y8SC07), purL (E2R66_05300, A0A4Y8SLQ8)
  N(2)-formyl-N(1)-(5-phospho-beta-D-ribosyl)glycinamide + L-glutamine + ATP + H2O = 2-formamido-N(1)-(5-O-phospho-beta-D-ribosyl)acetamidine + L-glutamate + ADP + phosphate + H(+) [RHEA:17129]
Step 1 of 2: phosphoribosylformylglycinamidine synthase (EC 6.3.5.3); glutaminase (EC 3.5.1.2). Genes: purQ (E2R66_08095, A0A4Y8SIA0)
  N(2)-formyl-N(1)-(5-phospho-beta-D-ribosyl)glycinamide + L-glutamine + ATP + H2O = 2-formamido-N(1)-(5-O-phospho-beta-D-ribosyl)acetamidine + L-glutamate + ADP + phosphate + H(+) [RHEA:17129]
  L-glutamine + H2O = L-glutamate + NH4(+) [RHEA:15889]
Step 2 of 2: phosphoribosylformylglycinamidine cyclo-ligase (EC 6.3.3.1). Genes: E2R66_05340 (A0A4Y8SML3)
  2-formamido-N(1)-(5-O-phospho-beta-D-ribosyl)acetamidine + ATP = 5-amino-1-(5-phospho-beta-D-ribosyl)imidazole + ADP + phosphate + H(+) [RHEA:23032]

Sub-pathway: 5-amino-1-(5-phospho-D-ribosyl)imidazole-4-carboxylate from 5-amino-1-(5-phospho-D-ribosyl)imidazole (N5-CAIR route)
Step 1 of 2: 5-(carboxyamino)imidazole ribonucleotide synthase (EC 6.3.4.18). Genes: purK (E2R66_05415, A0A4Y8SL91)
  5-amino-1-(5-phospho-beta-D-ribosyl)imidazole + hydrogencarbonate + ATP = 5-carboxyamino-1-(5-phospho-D-ribosyl)imidazole + ADP + phosphate + 2 H(+) [RHEA:19317]
Step 2 of 2: 5-(carboxyamino)imidazole ribonucleotide mutase (EC 5.4.99.18). Genes: purE (E2R66_05430, A0A4Y8SN91)
  5-carboxyamino-1-(5-phospho-D-ribosyl)imidazole + H(+) = 5-amino-1-(5-phospho-D-ribosyl)imidazole-4-carboxylate [RHEA:13193]

Sub-pathway: 5-amino-1-(5-phospho-D-ribosyl)imidazole-4-carboxamide from 5-amino-1-(5-phospho-D-ribosyl)imidazole-4-carboxylate
Step 1 of 2: phosphoribosylaminoimidazolesuccinocarboxamide synthase (EC 6.3.2.6). Genes: purC (E2R66_03980, A0A4Y8SLH1)
  5-amino-1-(5-phospho-D-ribosyl)imidazole-4-carboxylate + L-aspartate + ATP = (2S)-2-[5-amino-1-(5-phospho-beta-D-ribosyl)imidazole-4-carboxamido]succinate + ADP + phosphate + 2 H(+) [RHEA:22628]
Step 2 of 2: adenylosuccinate lyase (EC 4.3.2.2). Genes: purB (E2R66_14530, A0A4Y8SDK2)
  (2S)-2-[5-amino-1-(5-phospho-beta-D-ribosyl)imidazole-4-carboxamido]succinate = 5-amino-1-(5-phospho-beta-D-ribosyl)imidazole-4-carboxamide + fumarate [RHEA:23920]
  N(6)-(1,2-dicarboxyethyl)-AMP = fumarate + AMP [RHEA:16853]
